RNA polymerase - Macrococcoides bohemicum
KEGG pathway mboe03020
Organism: Macrococcoides bohemicum (Prokaryotes > Bacteria > Bacilli > Macrococcoides)
Derived from the reference map by orthology, which does not show that the pathway is active here.
Class: Genetic Information Processing > Transcription

Genes:
rpoB (HT586_11700): DNA-directed RNA polymerase subunit beta [K03043; EC 2.7.7.6]
rpoC (HT586_11695): DNA-directed RNA polymerase subunit beta' [K03046; EC 2.7.7.6]
HT586_01815: DNA-directed RNA polymerase subunit alpha [K03040; EC 2.7.7.6]
HT586_05510: DNA-directed RNA polymerase subunit omega [K03060; EC 2.7.7.6]
HT586_11050: DNA-directed RNA polymerase subunit delta [K03048]
